RNA biosynthesis > RNA polymerase II-dependent transcription > transcription elongation > ELONGATOR transcription elongation complex > component ELP5
Marchantia polymorpha, MapMan bin assignment (MapMan store resource 538)

Identifier: 15.3.5.2.5
Parent bin: RNA biosynthesis > RNA polymerase II-dependent transcription > transcription elongation > ELONGATOR transcription elongation complex

Genes assigned to this bin (1):
- mapoly0156s0014
